Pathway: Flagellar assembly - Desulfomonile tiedjei
KEGG pathway dti02040
Organism: Desulfomonile tiedjei (Prokaryotes > Bacteria > Thermodesulfobacteriota > Desulfomonile)
Derived from the reference map by orthology, which does not show that the pathway is active here.
Class: Cellular Processes > Cell motility

[Genes]
- Desti_3094: RNA polymerase, sigma 70 subunit, RpoD [K03086]
- Desti_5535: RNA polymerase, sigma 54 subunit, RpoN/SigL [K03092]
